FMN biosynthesis in Legionella jordanis

Class: Cofactor biosynthesis. Proteins placed by automatic annotation (unreviewed entries).

Sub-pathway: FMN from riboflavin (ATP route)
Step 1 of 1: riboflavin kinase (EC 2.7.1.26); FAD synthase (EC 2.7.7.2). Genes: ribF (Ljor_0715, A0A0W0V9V9)
  riboflavin + ATP = FMN + ADP + H(+) [RHEA:14357]
  FMN + ATP + H(+) = FAD + diphosphate [RHEA:17237]
